A KEGG organism pathway
Organism: Sulfurisphaera ohwakuensis (Prokaryotes > Archaea > Thermoproteota > Sulfurisphaera)
The steps and any description are KEGG's general ones. This genome's genes are matched to them by orthology.

Reaction sequence 1 (genes listed for only part of it)
Step 1: D-Galactose <=> alpha-D-Galactose (R10619, EC 5.1.3.3). Catalysed by aldose 1-epimerase: D1869_06130.
Step 2: alpha-D-Galactose => alpha-D-Galactose 1-phosphate. Reaction R01092. No gene is listed for this step.
Step 3: alpha-D-Galactose 1-phosphate + UDP-glucose <=> UDP-alpha-D-galactose + D-Glucose 1-phosphate. Reaction R00955. No gene is listed for this step.
Step 4: UDP-alpha-D-galactose <=> UDP-glucose. UDP-glucose <=> UDP-alpha-D-galactose (R00291, EC 5.1.3.2). Catalysed by UDP-glucose 4-epimerase: D1869_00390.

Further reactions
- D-Galactonate => 2-Dehydro-3-deoxy-D-galactonate. D-Galactonate <=> 2-Dehydro-3-deoxy-D-galactonate + H2O (R03033, EC 4.2.1.140). Catalysed by gluconate/galactonate dehydratase: D1869_12965, D1869_13875.
- 2-Dehydro-3-deoxy-D-galactonate => 2-Dehydro-3-deoxy-6-phospho-D-galactonate. ATP + 2-Dehydro-3-deoxy-D-galactonate <=> ADP + 2-Dehydro-3-deoxy-6-phospho-D-galactonate (R03387, EC 2.7.1.178). Catalysed by 2-dehydro-3-deoxyglucono/galactono-kinase: D1869_13565.
- 2-Dehydro-3-deoxy-6-phospho-D-galactonate => D-Glyceraldehyde 3-phosphate. 2-Dehydro-3-deoxy-6-phospho-D-galactonate <=> Pyruvate + D-Glyceraldehyde 3-phosphate (R01064, EC 4.1.2.55). Catalysed by 2-dehydro-3-deoxy-phosphogluconate/2-dehydro-3-deoxy-6-phosphogalactonate aldolase: D1869_13570.
- D-Galactose => D-Galactono-1,5-lactone. D-Galactose + NADP+ <=> D-Galactono-1,5-lactone + NADPH + H+ (R01096, EC 1.1.1.359). Catalysed by aldose 1-dehydrogenase [NAD(P)+]: D1869_09575.
- D-Galactose => D-Galactono-1,5-lactone. D-Galactose + NAD+ <=> D-Galactono-1,5-lactone + NADH + H+ (R08544, EC 1.1.1.359). Catalysed by aldose 1-dehydrogenase [NAD(P)+]: D1869_09575.
- Lactose => alpha-D-Glucose + D-Galactose. Lactose + H2O <=> alpha-D-Glucose + D-Galactose (R01678, EC 3.2.1.23). Catalysed by beta-galactosidase: D1869_03800.
- Galactan => D-Galactose. Galactan + H2O <=> D-Galactose + Galactan (R01105, EC 3.2.1.23). Catalysed by beta-galactosidase: D1869_03800.
- Sucrose => D-Glucose + D-Fructose. Sucrose + H2O <=> D-Fructose + D-Glucose (R00801, EC 3.2.1.20). Catalysed by alpha-glucosidase: D1869_13685.
- 2-Dehydro-3-deoxy-D-galactonate => D-Glyceraldehyde. 2-Dehydro-3-deoxy-D-galactonate <=> Pyruvate + D-Glyceraldehyde (R10616, EC 4.1.2.55). Catalysed by 2-dehydro-3-deoxy-phosphogluconate/2-dehydro-3-deoxy-6-phosphogalactonate aldolase: D1869_13570.

Name of this pathway: Galactose metabolism - Sulfurisphaera ohwakuensis
KEGG pathway soh00052
Class: Metabolism > Carbohydrate metabolism

Modules complete in this genome
- Non-phosphorylative Entner-Doudoroff pathway, gluconate/galactonate => glycerate (M00309)
- Semi-phosphorylative Entner-Doudoroff pathway, gluconate/galactonate => glycerate-3P (M00633)
